Organism: Manihot esculenta
Source: MapMan bin assignment (MapMan store resource 540)

Genes assigned to this bin (1):
- LOC110603761 (protein TRIGALACTOSYLDIACYLGLYCEROL 1, chloroplastic)

MapMan bin: Lipid metabolism > lipid trafficking > endoplasmic reticulum-plastid lipid transfer > TGD lipid importer complex > permease component TGD1
Identifier: 5.7.3.2.1
Parent bin: Lipid metabolism > lipid trafficking > endoplasmic reticulum-plastid lipid transfer > TGD lipid importer complex
